Arginine and proline metabolism - Thermoanaerobacterium saccharolyticum
KEGG pathway tsh00330
Organism: Thermoanaerobacterium saccharolyticum (Prokaryotes > Bacteria > Clostridia > Thermoanaerobacterium)
The steps and any description are KEGG's general ones. This genome's genes are matched to them by orthology.
Class: Metabolism > Amino acid metabolism

Polyamine biosynthesis, arginine => agmatine => putrescine => spermidine (module M00133, complete in this genome)
1) L-Arginine => Agmatine. L-Arginine <=> Agmatine + CO2 (R00566, EC 4.1.1.19). Catalysed by arginine decarboxylase: Tsac_1638, Tsac_0756.
2) Agmatine => Putrescine. Agmatine + H2O <=> Putrescine + Urea (R01157, EC 3.5.3.11). Catalysed by agmatinase: Tsac_1886.
3) New starting compound: S-Adenosyl-L-methionine => S-Adenosylmethioninamine. S-Adenosyl-L-methionine + H+ <=> S-Adenosylmethioninamine + CO2 (R00178, EC 4.1.1.50). Catalysed by S-adenosylmethionine decarboxylase: Tsac_1873.
4) S-Adenosylmethioninamine + Putrescine => Spermidine. S-Adenosylmethioninamine + Putrescine <=> 5'-Methylthioadenosine + Spermidine (R01920, EC 2.5.1.16). Catalysed by spermidine synthase: Tsac_1887.

Proline biosynthesis, glutamate => proline (module M00015, complete in this genome)
1) L-Glutamate => L-Glutamyl 5-phosphate. ATP + L-Glutamate <=> ADP + L-Glutamyl 5-phosphate (R00239, EC 2.7.2.11). Catalysed by glutamate 5-kinase: Tsac_1944.
2) L-Glutamyl 5-phosphate => L-Glutamate 5-semialdehyde. L-Glutamate 5-semialdehyde + Orthophosphate + NADP+ <=> L-Glutamyl 5-phosphate + NADPH + H+ (R03313, EC 1.2.1.41). Catalysed by glutamate-5-semialdehyde dehydrogenase: Tsac_1943.
3) L-Glutamate 5-semialdehyde <=> (S)-1-Pyrroline-5-carboxylate. L-Glutamate 5-semialdehyde <=> (S)-1-Pyrroline-5-carboxylate + H2O (R03314). Non-enzymatic.
4) (S)-1-Pyrroline-5-carboxylate <=> L-Proline. L-Proline + NADP+ <=> (S)-1-Pyrroline-5-carboxylate + NADPH + H+ (R01251, EC 1.5.1.2). Catalysed by pyrroline-5-carboxylate reductase: Tsac_1865.

Further reactions
  (S)-1-Pyrroline-5-carboxylate <=> L-Proline. L-Proline + NAD+ <=> (S)-1-Pyrroline-5-carboxylate + NADH + H+ (R01248, EC 1.5.1.2). Catalysed by pyrroline-5-carboxylate reductase: Tsac_1865.
  4-Guanidinobutanamide => 4-Guanidinobutanoate. 4-Guanidinobutanamide + H2O <=> 4-Guanidinobutanoate + Ammonia (R03180, EC 3.5.1.4). Catalysed by amidase: Tsac_2260.
  Putrescine => 4-Aminobutyraldehyde. Putrescine + 2-Oxoglutarate <=> 4-Aminobutyraldehyde + L-Glutamate (R01155, EC 2.6.1.82). Catalysed by putrescine aminotransferase: Tsac_0964.
  L-1-Pyrroline-3-hydroxy-5-carboxylate => Hydroxyproline. Hydroxyproline + NAD+ <=> L-1-Pyrroline-3-hydroxy-5-carboxylate + NADH + H+ (R03291, EC 1.5.1.2). Catalysed by pyrroline-5-carboxylate reductase: Tsac_1865.
  L-1-Pyrroline-3-hydroxy-5-carboxylate => Hydroxyproline. Hydroxyproline + NADP+ <=> L-1-Pyrroline-3-hydroxy-5-carboxylate + NADPH + H+ (R03293, EC 1.5.1.2). Catalysed by pyrroline-5-carboxylate reductase: Tsac_1865.
  L-erythro-4-Hydroxyglutamate => (4R)-4-Hydroxy-2-oxoglutarate. L-erythro-4-Hydroxyglutamate + 2-Oxoglutarate <=> (4R)-4-Hydroxy-2-oxoglutarate + L-Glutamate (R05052, EC 2.6.1.1). Catalysed by aspartate aminotransferase: Tsac_1857, Tsac_2159.

Modules complete in this genome
  Polyamine biosynthesis, arginine => agmatine => putrescine => spermidine (M00133)
  Proline biosynthesis, glutamate => proline (M00015)
